Organism: Punica granatum
Source: MapMan bin assignment (PLAZA 5.0)

Genes assigned to this bin (6):
PGR004G2066, PGR044G0335, PGR044G2448, PGR102G3030, PGR119G2435, PGR142G2577

MapMan bin: Protein homeostasis > ubiquitin-proteasome system > ubiquitin-fold protein deconjugation > ubiquitin deconjugation > OTU deubiquitinase activities > deubiquitinase (OTU6-12)
Identifier: 19.2.3.1.2.5
Parent bin: Protein homeostasis > ubiquitin-proteasome system > ubiquitin-fold protein deconjugation > ubiquitin deconjugation > OTU deubiquitinase activities
